L-histidine biosynthesis in Paenibacillus polysaccharolyticus

Class: Amino-acid biosynthesis. Proteins placed by automatic annotation (unreviewed entries).

Sub-pathway: L-histidine from 5-phospho-alpha-D-ribose 1-diphosphate
Step 1 of 9: ATP phosphoribosyltransferase (EC 2.4.2.17). Genes: hisG (SAMN05720606_12817, A0A1G5LJA5)
  1-(5-phospho-beta-D-ribosyl)-ATP + diphosphate = 5-phospho-alpha-D-ribose 1-diphosphate + ATP [RHEA:18473]
Step 3 of 9: phosphoribosyl-AMP cyclohydrolase (EC 3.5.4.19); phosphoribosyl-ATP diphosphatase (EC 3.6.1.31). Genes: hisI (SAMN05720606_12823, A0A1G5LL52)
  1-(5-phospho-beta-D-ribosyl)-5'-AMP + H2O = 1-(5-phospho-beta-D-ribosyl)-5-[(5-phospho-beta-D-ribosylamino)methylideneamino]imidazole-4-carboxamide [RHEA:20049]
  1-(5-phospho-beta-D-ribosyl)-ATP + H2O = 1-(5-phospho-beta-D-ribosyl)-5'-AMP + diphosphate + H(+) [RHEA:22828]
Step 4 of 9: 1-(5-phosphoribosyl)-5-[(5-phosphoribosylamino)methylideneamino]imidazole-4-carboxamide isomerase (EC 5.3.1.16). Genes: hisA (SAMN05720606_12821, A0A1G5LK64)
  1-(5-phospho-beta-D-ribosyl)-5-[(5-phospho-beta-D-ribosylamino)methylideneamino]imidazole-4-carboxamide = 5-[(5-phospho-1-deoxy-D-ribulos-1-ylimino)methylamino]-1-(5-phospho-beta-D-ribosyl)imidazole-4-carboxamide [RHEA:15469]
Step 5 of 9: imidazole glycerol-phosphate synthase (EC 4.3.2.10). Genes: hisF (SAMN05720606_12822, A0A1G5LLA9)
  5-[(5-phospho-1-deoxy-D-ribulos-1-ylimino)methylamino]-1-(5-phospho-beta-D-ribosyl)imidazole-4-carboxamide + L-glutamine = D-erythro-1-(imidazol-4-yl)glycerol 3-phosphate + 5-amino-1-(5-phospho-beta-D-ribosyl)imidazole-4-carboxamide + L-glutamate + H(+) [RHEA:24793]
Step 5 of 9: imidazole glycerol-phosphate synthase (EC 4.3.2.10); glutaminase (EC 3.5.1.2). Genes: hisH (SAMN05720606_12820, A0A1G5LL31)
  5-[(5-phospho-1-deoxy-D-ribulos-1-ylimino)methylamino]-1-(5-phospho-beta-D-ribosyl)imidazole-4-carboxamide + L-glutamine = D-erythro-1-(imidazol-4-yl)glycerol 3-phosphate + 5-amino-1-(5-phospho-beta-D-ribosyl)imidazole-4-carboxamide + L-glutamate + H(+) [RHEA:24793]
  L-glutamine + H2O = L-glutamate + NH4(+) [RHEA:15889]
Step 6 of 9: imidazoleglycerol-phosphate dehydratase (EC 4.2.1.19). Genes: hisB (SAMN05720606_12819, A0A1G5LJB6)
  D-erythro-1-(imidazol-4-yl)glycerol 3-phosphate = 3-(imidazol-4-yl)-2-oxopropyl phosphate + H2O [RHEA:11040]
Step 7 of 9: histidinol-phosphate transaminase (EC 2.6.1.9). Genes: hisC (SAMN05720606_103346, A0A1G5ELC1)
  L-histidinol phosphate + 2-oxoglutarate = 3-(imidazol-4-yl)-2-oxopropyl phosphate + L-glutamate [RHEA:23744]
Step 8 of 9: histidinol-phosphatase (EC 3.1.3.15). Genes: SAMN05720606_107159 (A0A1G5HRB4), SAMN05720606_12824 (A0A1G5LK76)
  L-histidinol phosphate + H2O = L-histidinol + phosphate [RHEA:14465]
Step 9 of 9: histidinol dehydrogenase (EC 1.1.1.23). Genes: hisD (SAMN05720606_12818, A0A1G5LLE7)
  L-histidinol + 2 NAD(+) + H2O = L-histidine + 2 NADH + 3 H(+) [RHEA:20641]

Not placed at a step:
Other members. Genes: hisZ (SAMN05720606_12816, A0A1G5LLD7)
